Organism: Beta vulgaris subsp. vulgaris
Source: MapMan bin assignment (MapMan store resource 534)

Systemic acquired resistance (18):
bv4_076640_ucnj, bv3_062960_chhy, bv3_063590_iwys, bv4_076410_wwmd, bv8_199180_orei, bv_012640_iicn, bv4_076420_xtmr, bv6_127470_ijaz, bv8_199830_hjkp, bv5_111120_khxa, bv2_045290_kfnw, bv8_198710_frcp, bv4_076460_gaih, bv4_076470_axjc, bv5_116330_cygp, bv3_053170_ppah, bv2_041830_atex, bv4_076450_fddo

Defensin activities (13):
bv1_020530_anpy, bv1_020540_ffkj, bv3_050680_refk, bv3_050690_qnkw, bv4_084090_emej, bv4_084100_eume, bv5_115740_usof, bv5_115750_kuem, bv5_115760_amss, bv5_115780_eato, bv5_115790_xndk, bv5_115800_yesy, bv7_165350_zxxg

WRKY33-dependent plant immunity (3):
bv2_041800_zmoa bv7_158010_kchi bv7_175500_pqun

Polygalacturonase inhibitor (12):
bv3_060710_pkjc, bv3_060740_mupo, bv3_060780_dpcs, bv4_076040_nyfc, bv3_060750_yrdi, bv3_060700_pfzp, bv3_060730_xzyi, bv4_088310_wsns, bv3_060720_dkyr, bv4_088320_fwja, bv4_088330_aknt, bv4_088340_qgmd

MapMan bin: External stimuli response > pathogen > defense mechanisms
Identifier: 26.9.3
Parent bin: External stimuli response > pathogen
Child terms with annotated genes: External stimuli response > pathogen > defense mechanisms > systemic acquired resistance (SAR) (18); External stimuli response > pathogen > defense mechanisms > defensin activities (13); External stimuli response > pathogen > defense mechanisms > WRKY33-dependent plant immunity (3); External stimuli response > pathogen > defense mechanisms > pathogen polygalacturonase inhibitor (PGIP) (12)
